MapMan bin: RNA processing > RNA modification > mRNA methylation > adenosine N6-methylation > E3 ubiquitin ligase (HAKAI)
Species: Solanum tuberosum
Database: MapMan bin assignment (PLAZA 5.0)
Identifier: 16.5.8.1.2
Parent bin: RNA processing > RNA modification > mRNA methylation > adenosine N6-methylation

Genes assigned to this bin (3):
- PGSC0003DMG400002411
- PGSC0003DMG402020324
- PGSC0003DMG401020324
